Organism: Rattus norvegicus (translated from human by orthology)

Regulation collected from pathway and interaction resources:
1. Atf6 (Cyclic AMP-dependent transcription factor ATF-6 alpha) induces transcription of [this gene product] [ARACNe-GTEx, TFactS, DoRothEA confidence A; PMID 17967421]
2. Foxp3 regulates transcription of [this gene product] [HTRIdb; PMID 20554955]
3. Binding partners, no direction known: Foxred2 [HINT, IntAct; PMID 19706418, 22119785, 33961781]; Os9 [HINT, IntAct; PMID 18711132, 22119785, 26551274, 28827405, 29496332, 33961781]; Syvn1 [HINT, IntAct; PMID 22119785, 28827405, 31477895, 35271311]

Target: A6JED2
Identifier: A6JED2